Cobalamine/B12 biosynthesis in Abyssogena phaseoliformis symbiont OG214

Genome GCF_016592595.1 (Gammaproteobacteria); 3 of 24 orthologous groups present.

- CysG, Uroporphyrinogen-III C-methyltransferase (COG0007; EC 2.1.1.107): CVPH_RS01010 (WP_201341694.1, 466 aa)
- CobB, Cobyrinic acid a,c-diamide synthase (COG1797; EC 6.3.5.9;EC6.3.5.11): CVPH_RS06715 (WP_201340940.1, 458 aa)
- BtuR, ATP:corrinoid adenosyltransferase (COG2109; EC 2.5.1.17): CVPH_RS03775 (WP_201342179.1, 197 aa)
Not found in this genome: CobF (COG2243), CobJ (COG1010), CobM (COG2875), CobK (COG2099), CobL (COG2241), CobL (COG2242), CobH (COG2082), CobN (COG1429), CobT2 (COG4547), PduO (COG2096), CobQ (COG1492), CbiB (COG1270), CobY (COG2266), CobU (COG2087), CobS (COG0368), CbiK (COG4822), SirB (COG2138), CbiG (COG2073), CbiD (COG1903), CobT (COG2038), CbiZ (COG1865)
